MapMan bin: Lipid metabolism > fatty acid biosynthesis
Species: Vaccinium macrocarpon
Database: MapMan bin assignment (PLAZA 5.0)
Identifier: 5.1
Parent bin: Lipid metabolism
Child terms with annotated genes: Lipid metabolism > fatty acid biosynthesis > citrate shuttle (18); Lipid metabolism > fatty acid biosynthesis > acetyl-CoA generation (13); Lipid metabolism > fatty acid biosynthesis > acetyl-CoA carboxylation (10); Lipid metabolism > fatty acid biosynthesis > plastidial fatty acid synthase (ptFAS) system (24); Lipid metabolism > fatty acid biosynthesis > mitochondrial fatty acid synthase (mtFAS) system (9); Lipid metabolism > fatty acid biosynthesis > endoplasmic reticulum-localized fatty acid elongase (FAE) system (27); Lipid metabolism > fatty acid biosynthesis > fatty acid desaturation (27)

Lipid metabolism > fatty acid biosynthesis > citrate shuttle (18):
vmacro01151 vmacro01616 vmacro04237 vmacro05239 vmacro05266 vmacro06245 vmacro11491 vmacro12561 vmacro12601 vmacro13465 vmacro15181 vmacro15442 vmacro15776 vmacro16221 vmacro16224 vmacro16665 vmacro17015 vmacro19221

Lipid metabolism > fatty acid biosynthesis > acetyl-CoA generation (13):
- vmacro15802
- vmacro22108
- vmacro10550
- vmacro01940
- vmacro10094
- vmacro22928
- vmacro15394
- vmacro06592
- vmacro19726
- vmacro12643
- vmacro00776
- vmacro11486
- vmacro03332

Lipid metabolism > fatty acid biosynthesis > acetyl-CoA carboxylation (10):
vmacro16508, vmacro13611, vmacro06939, vmacro22321, vmacro13610, vmacro17596, vmacro08607, vmacro18963, vmacro09993, vmacro04766

Lipid metabolism > fatty acid biosynthesis > plastidial fatty acid synthase (ptFAS) system (24):
vmacro00432, vmacro01087, vmacro01818, vmacro02781, vmacro04160, vmacro06187, vmacro06354, vmacro06967, vmacro08208, vmacro08211, vmacro09114, vmacro11542, vmacro12801, vmacro14103, vmacro14739, vmacro15267, vmacro16135, vmacro16653, vmacro16661, vmacro16715, vmacro16748, vmacro19128, vmacro19922, vmacro20675

Lipid metabolism > fatty acid biosynthesis > mitochondrial fatty acid synthase (mtFAS) system (9):
vmacro07419, vmacro12143, vmacro02923, vmacro03613, vmacro18881, vmacro14413, vmacro14491, vmacro21088, vmacro19573

Lipid metabolism > fatty acid biosynthesis > endoplasmic reticulum-localized fatty acid elongase (FAE) system (27):
vmacro04135, vmacro01501, vmacro03124, vmacro16154, vmacro02098, vmacro01105, vmacro10239, vmacro01102, vmacro01524, vmacro01103, vmacro18080, vmacro00441, vmacro05907, vmacro07168, vmacro01765, vmacro18306, vmacro09876, vmacro04532, vmacro01380, vmacro14881, vmacro23316, vmacro08394, vmacro15562, vmacro01101, vmacro18559,
vmacro01104, vmacro10556

Lipid metabolism > fatty acid biosynthesis > fatty acid desaturation (27):
- vmacro00691
- vmacro00692
- vmacro02759
- vmacro02953
- vmacro03298
- vmacro03301
- vmacro04292
- vmacro04893
- vmacro06420
- vmacro06961
- vmacro07640
- vmacro08882
- vmacro09117
- vmacro10148
- vmacro11734
- vmacro11735
- vmacro14597
- vmacro14752
- vmacro15523
- vmacro15694
- vmacro15695
- vmacro17043
- vmacro18995
- vmacro20924
- vmacro21455
- vmacro21751
- vmacro22156
